Citric acid cycle in Acinetobacter pittii WC 136
Subsystem of AGORA2 Acinetobacter pittii WC 136, a genome-scale metabolic model of Acinetobacter pittii WC 136, version 2.01. It holds 22 reactions and 25 genes.

1. succinate dehyrdogenase, EC 1.3.99.1
   FADH2 + Ubiquinone-8 ⇌ FAD + Ubiquinol-8  (cytosol)
   Genes: (Acinetobacter_pittii_WC_136__.RAST.CDS.1479 and Acinetobacter_pittii_WC_136__.RAST.CDS.1478) or (Acinetobacter_pittii_WC_136__.RAST.CDS.236 or Acinetobacter_pittii_WC_136__.RAST.CDS.1476) or Acinetobacter_pittii_WC_136__.RAST.CDS.1477
   MetaNetX MNXR84240

2. 3-Carboxy-1-hydroxypropyl-ThPP:lipoamide, EC 1.2.4.2
   3-Carboxy-1-hydroxypropyl-ThPP + lipoamide ⇌ S-Succinyldihydrolipoamide + Thiamine diphosphate  (cytosol)
   Genes: 903916.3.1462_11.peg or 903916.3.1463_12.peg or 903916.3.1464_13.peg
   MetaNetX MNXR79613

3. 2-oxoglutarate dehydrogenase, EC 1.2.4.2
   2-Oxoglutarate + H+ + Thiamine diphosphate → 3-Carboxy-1-hydroxypropyl-ThPP + CO2  (cytosol)
   Genes: 903916.3.1462_11.peg or 903916.3.1463_12.peg or 903916.3.1464_13.peg
   MetaNetX MNXR70375

4. aconitase (half-reaction A, Citrate hydro-lyase), EC 4.2.1.3
   Citrate ⇌ cis-Aconitate + H2O  (cytosol)
   Genes: Acinetobacter_pittii_WC_136__.RAST.CDS.2955 or (Acinetobacter_pittii_WC_136__.RAST.CDS.1870 and Acinetobacter_pittii_WC_136__.RAST.CDS.2955)
   MetaNetX MNXR443

5. aconitase (half-reaction B, Isocitrate hydro-lyase), EC 4.2.1.3
   cis-Aconitate + H2O ⇌ Isocitrate  (cytosol)
   Genes: Acinetobacter_pittii_WC_136__.RAST.CDS.2955 or (Acinetobacter_pittii_WC_136__.RAST.CDS.1870 and Acinetobacter_pittii_WC_136__.RAST.CDS.2955)
   MetaNetX MNXR30609

6. Isocitrate Dehydrogenase (NADP), EC 1.1.1.42
   Isocitrate + NADP+ → 2-Oxoglutarate + CO2 + NADPH  (cytosol)
   Genes: 903916.3.2500_10.peg or 903916.3.2500_10.peg or 903916.3.2502_7.peg

7. Isocitrate lyase, EC 4.1.3.1
   Isocitrate → glyoxylate + Succinate  (cytosol)
   Genes: 903916.3.1975_41.peg
   MetaNetX MNXR31733

8. succinate dehydrogenase
   FAD + Succinate → FADH2 + Fumarate  (cytosol)

9. fumarate reductase, EC 1.3.99.1
   Fumarate + Ubiquinol-8 → Ubiquinone-8 + Succinate  (cytosol)

10. succinate dehydrogenase (irreversible), EC 1.3.5.2
   Ubiquinone-8 + Succinate → Fumarate + Ubiquinol-8  (cytosol)
   Genes: 903916.3.1457_29.peg or 903916.3.1458_33.peg or 903916.3.228_29.peg
   MetaNetX MNXR69008

11. Fumarase, EC 4.2.1.2
   Fumarate + H2O ⇌ L-malate  (cytosol)
   Genes: 903916.3.1071_36.peg or 903916.3.577_34.peg
   Rhea 12463; KEGG R01082; MetaNetX MNXR99705

12. (S)-Malate:FAD oxidoreductase, irreversible
   FAD + L-malate → FADH2 + Oxaloacetate  (cytosol)
   Genes: Acinetobacter_pittii_WC_136__.RAST.CDS.2095

13. citrate synthase, EC 2.3.3.1, 2.3.3.16, 2.3.3.3
   Acetyl-CoA + H2O + Oxaloacetate → Citrate + CoA + H+  (cytosol)

14. Citrate Lyase, EC 4.1.3.6
   Citrate → Acetate + Oxaloacetate  (cytosol)
   Rhea 10763; KEGG R00362; MetaNetX MNXR96731

15. Malate Dehydrogenase, EC 1.1.1.299, 1.1.1.37
   L-malate + NAD+ ⇌ H+ + NADH + Oxaloacetate  (cytosol)
   Genes: 903916.3.2797_38.peg
   Rhea 21435; KEGG R00342; MetaNetX MNXR101439

16. Oxaloacetate synthase, reversible, EC 2.3.3.1, 2.3.3.3, 4.1.3.7
   Citrate + CoA + H+ ⇌ Acetyl-CoA + H2O + Oxaloacetate  (cytosol)
   Genes: 903916.3.1456.peg
   MetaNetX MNXR1298

17. Malate dehydrogenase (ubiquinone 8 as acceptor), EC 1.1.5.4
   L-malate + Ubiquinone-8 → Oxaloacetate + Ubiquinol-8  (cytosol)
   Genes: 903916.3.2062_40.peg
   MetaNetX MNXR69427

18. Malate dehydrogenase (menaquinone 8 as acceptor), EC 1.1.5.4
   L-malate + Menaquinone 8 → Menaquinol 8 + Oxaloacetate  (cytosol)
   Genes: 903916.3.2062_40.peg
   MetaNetX MNXR26688

19. malic enzyme (NAD), EC 1.1.1.38
   L-malate + NAD+ → CO2 + NADH + Pyruvate  (cytosol)
   Genes: Acinetobacter_pittii_WC_136__.RAST.CDS.277
   MetaNetX MNXR3470

20. succinate dehydrogenase (irreversible) (menaquinone8)
   Menaquinone 8 + Succinate → Fumarate + Menaquinol 8  (cytosol)
   Genes: 903916.3.1457_29.peg or 903916.3.1458_33.peg or 903916.3.228_29.peg

21. succinyl-CoA synthetase (ADP-forming), EC 6.2.1.5
   ATP + CoA + Succinate ⇌ ADP + phosphate + Succinyl-CoA  (cytosol)
   Genes: 903916.3.1465_21.peg or 903916.3.1466_20.peg
   MetaNetX MNXR4958

22. succinyl-CoA:enzyme N6-(dihydrolipoyl)lysine S-succinyltransferase, irreversible
   dihydrolipoamide + Succinyl-CoA → S-Succinyldihydrolipoamide + CoA  (cytosol)
   Genes: 903916.3.1462_11.peg or 903916.3.1463_12.peg or 903916.3.1464_13.peg